16bestgem Ascophyllum nodosum MALE: reductive TCA cycle I
Organism: Ascophyllum nodosum
7 reactions and 19 genes.

1. ATP:citrate oxaloacetate-lyase ((pro-3S)-CH2COO- ->acetyl-CoA) (ATP-CITRATE-PRO-S--LYASE-RXN)
   citrate + coenzyme A + ATP -> oxaloacetate + acetyl-CoA + phosphate + ADP  (cytosol)
   Genes: A_nodosum_M_contig98_5_6

2. (S)-malate:NAD+ oxidoreductase (MALATE-DEH-RXN)
   (S)-malate + NAD+ <-> oxaloacetate + NADH + H+  (cytosol)
   Genes: (A_nodosum_M_contig17_89_3) or (A_nodosum_M_contig483_27_2) or (A_nodosum_M_contig2356_10_1) or (A_nodosum_M_contig1587_6_2) or (A_nodosum_M_contig116_25_3) or (A_nodosum_M_contig483_27_2 and A_nodosum_M_contig116_25_3)

3. (S)-Malate hydro-lyase (FUMHYDR-RXN)
   (S)-malate <-> fumarate + H2O  (cytosol)
   Genes: (A_nodosum_M_contig304_68_2) or (A_nodosum_M_contig209_44_1) or (A_nodosum_M_contig789_10_2)

4. succinate dehydrogenase (ubiquinone) (R601-RXN)
   a menaquinol + fumarate <-> a menaquinone + succinate  (cytosol)
   Genes: (A_nodosum_M_contig880_10_1) or (A_nodosum_M_contig469_20_1) or (A_nodosum_M_contig50_77_2) or (A_nodosum_M_contig512_17_1) or (A_nodosum_M_contig886_19_1)

5. Succinate:CoA ligase (ADP-forming) (SUCCCOASYN-RXN)
   succinate + ATP + coenzyme A <-> ADP + succinyl-CoA + phosphate  (cytosol)
   Genes: (A_nodosum_M_contig1684_7_4) or (A_nodosum_M_contig62_1_2)

6. IDH (ambiguous) (ISOCITDEH-RXN)
   D-threo-isocitrate + NADP+ <-> 2-oxoglutarate + CO2 + NADPH  (cytosol)
   Genes: A_nodosum_M_contig2161_11_1

7. Pyruvate:carbon-dioxide ligase (ADP-forming) (PYRUVATE-CARBOXYLASE-RXN)
   pyruvate + hydrogencarbonate + ATP -> H+ + oxaloacetate + ADP + phosphate  (cytosol)
   Genes: (A_nodosum_M_contig626_8_1) or (A_nodosum_M_contig1178_3_19)